Pathway: Phenylalanine metabolism - Phaeoacremonium minimum
KEGG pathway tmn00360
Organism: Phaeoacremonium minimum (Eukaryotes > Fungi > Ascomycetes > Sordariomycetes)
Projected from a reference pathway through KEGG orthologs, so not all of it need apply to this organism.
Class: Metabolism > Amino acid metabolism

## Reactions
- (3S)-3-Hydroxyadipyl-CoA => 3-Oxoadipyl-CoA. (3S)-3-Hydroxyadipyl-CoA + NAD+ <=> 3-Oxoadipyl-CoA + NADH + H+ (R06941, EC 1.1.1.157). Catalysed by 3-hydroxybutyryl-CoA dehydrogenase: UCRPA7_6898.
- Phenylpyruvate <=> L-Phenylalanine. L-Phenylalanine + 2-Oxoglutarate <=> Phenylpyruvate + L-Glutamate (R00694, EC 2.6.1.1, 2.6.1.5, 2.6.1.57, 2.6.1.9). Catalysed by histidinol-phosphate aminotransferase: UCRPA7_8102; aromatic amino acid aminotransferase I / 2-aminoadipate transaminase: UCRPA7_6517; aspartate aminotransferase, cytoplasmic: UCRPA7_625.
- Phenylpyruvate => 2-Hydroxyphenylacetate. Phenylpyruvate + Oxygen <=> 2-Hydroxyphenylacetate + CO2 (R01372, EC 1.13.11.27). Catalysed by 4-hydroxyphenylpyruvate dioxygenase: UCRPA7_4423.
- L-Phenylalanine => Phenylpyruvate. L-Phenylalanine + H2O + Oxygen <=> Phenylpyruvate + Ammonia + Hydrogen peroxide (R00689, EC 1.4.3.2). Catalysed by L-amino-acid oxidase: UCRPA7_426.
- 2-Phenylacetamide => Phenylacetic acid. 2-Phenylacetamide + H2O <=> Phenylacetic acid + Ammonia (R02540, EC 3.5.1.4). Catalysed by amidase: UCRPA7_1097, UCRPA7_1337, UCRPA7_2466, UCRPA7_2787, UCRPA7_3139, UCRPA7_4990, UCRPA7_5677, UCRPA7_6242, UCRPA7_7314, UCRPA7_7333, UCRPA7_7754, UCRPA7_8157.
- L-Phenylalanine => 2-Phenylacetamide. L-Phenylalanine + Oxygen <=> 2-Phenylacetamide + CO2 (R00698, EC 1.11.1.21). Catalysed by catalase-peroxidase: UCRPA7_8066.
- L-Phenylalanine => Phenethylamine. L-Phenylalanine <=> Phenethylamine + CO2 (R00699, EC 4.1.1.28). Catalysed by aromatic-L-amino-acid/L-tryptophan decarboxylase: UCRPA7_7909.
- Phenethylamine <=> Phenylacetaldehyde. Phenethylamine + Oxygen + H2O <=> Phenylacetaldehyde + Ammonia + Hydrogen peroxide (R02613, EC 1.4.3.21, 1.4.3.4). Catalysed by monoamine oxidase: UCRPA7_3533, UCRPA7_7155; primary-amine oxidase: UCRPA7_1072, UCRPA7_1165, UCRPA7_2182, UCRPA7_283, UCRPA7_5960.

## Compounds on the reference map, across all species
Pyruvate; Acetyl-CoA; Succinate; L-Phenylalanine; L-Tyrosine; Acetaldehyde; Succinyl-CoA; Fumarate; Phenylpyruvate; trans-Cinnamate; Benzoyl-CoA; Phenylacetyl-CoA; 2-Hydroxy-2,4-pentadienoate; Phenylacetaldehyde; 4-Hydroxyphenylacetate; 3-(2-Hydroxyphenyl)propanoate; trans-2-Hydroxycinnamate; alpha-Oxo-benzeneacetic acid; 3-Oxoadipyl-CoA; D-Phenylalanine; 2-Phenylacetamide; 2-Hydroxy-3-phenylpropenoate; N-Acetyl-L-phenylalanine; 4-Hydroxy-2-oxopentanoate; 3-(2,3-Dihydroxyphenyl)propanoate; Phenylacetylglutamine; 2-Hydroxy-6-oxonona-2,4-diene-1,9-dioate; Phenethylamine; 3-Hydroxyphenylacetate; Phenylacetylglycine; Phenyllactate; Phenylpropanoate; 2-Hydroxyphenylacetate; Phenylethyl alcohol; 2,6-Dihydroxyphenylacetate; Phenylacetic acid; 3-(3-Hydroxyphenyl)propanoic acid; cis-3-(Carboxy-ethyl)-3,5-cyclo-hexadiene-1,2-diol; trans-3-Hydroxycinnamate; cis-3-(3-Carboxyethenyl)-3,5-cyclohexadiene-1,2-diol; trans-2,3-Dihydroxycinnamate; 2-Hydroxy-6-ketononatrienedioate; 5-Carboxy-2-pentenoyl-CoA; (3S)-3-Hydroxyadipyl-CoA; Phenylglyoxylyl-CoA; 3-Oxo-5,6-dehydrosuberyl-CoA; 3-Oxo-5,6-dehydrosuberyl-CoA semialdehyde; 2-Oxepin-2(3H)-ylideneacetyl-CoA; 2-(1,2-Epoxy-1,2-dihydrophenyl)acetyl-CoA; Polyporic acid

## Related pathways
- Glycolysis / Gluconeogenesis; Citrate cycle (TCA cycle); Tyrosine metabolism; Phenylalanine, tyrosine and tryptophan biosynthesis
